MapMan bin: Cell wall organisation
Species: Chlamydomonas reinhardtii
Database: MapMan bin assignment (PLAZA 5.0)
Identifier: 21
Child terms with annotated genes: Cell wall organisation > cellulose (2); Cell wall organisation > hemicellulose (4); Cell wall organisation > cell wall proteins (7); Cell wall organisation > lignin (4); Cell wall organisation > callose (7); Cell wall organisation > sporopollenin (3); Cell wall organisation > cutin and suberin (2)

Cell wall organisation > cellulose (2):
- CHLRE_06g260650v5 (uncharacterized protein)
- CHLRE_18g748697v5 (uncharacterized protein)

Cell wall organisation > hemicellulose (4):
- CHLRE_02g098000v5 (uncharacterized protein)
- CHLRE_09g389950v5 (uncharacterized protein)
- CHLRE_01g048350v5 (uncharacterized protein)
- CHLRE_07g343933v5 (uncharacterized protein)

Cell wall organisation > cell wall proteins (7):
- CHLRE_02g111000v5 (uncharacterized protein)
- CHLRE_06g288500v5 (uncharacterized protein)
- CHLRE_07g332500v5 (uncharacterized protein)
- CHLRE_11g480851v5 (uncharacterized protein)
- CHLRE_12g520450v5 (uncharacterized protein)
- CHLRE_13g568200v5 (uncharacterized protein)
- CHLRE_14g629000v5 (uncharacterized protein)

Cell wall organisation > lignin (4):
CHLRE_01g039350v5, CHLRE_01g042850v5, CHLRE_03g148100v5, CHLRE_13g571450v5

Cell wall organisation > callose (7):
CHLRE_03g183700v5, CHLRE_03g185000v5, CHLRE_03g185350v5, CHLRE_03g198200v5, CHLRE_04g214650v5, CHLRE_06g302050v5, CHLRE_13g574900v5

Cell wall organisation > sporopollenin (3):
- CHLRE_01g018050v5 (uncharacterized protein)
- CHLRE_01g049450v5 (uncharacterized protein)
- CHLRE_04g214097v5 (uncharacterized protein)

Cell wall organisation > cutin and suberin (2):
CHLRE_03g145547v5 CHLRE_16g659350v5
